Organism: Papaver somniferum. Proteins placed by automatic annotation (unreviewed entries).

Member: glutamate synthase (NADH) (EC 1.4.1.14). Genes: C5167_015399 (A0A4Y7J5X2), C5167_034299 (A0A4Y7KGH5)
  2 L-glutamate + NAD(+) = L-glutamine + 2-oxoglutarate + NADH + H(+) [RHEA:13753]
Other members. Genes: C5167_001878 (A0A4Y7KXM6), C5167_045536 (A0A4Y7LDX7)

Pathway: nitrogen metabolism (energy metabolism) in Papaver somniferum.
